A KEGG organism pathway
Organism: Marivirga salinarum (Prokaryotes > Bacteria > Bacteroidota > Marivirga)
Projected from a reference pathway through KEGG orthologs, so not all of it need apply to this organism.
Only part of this genome's gene assignments is listed here.

## Interactions and regulation (reference wiring, genes placed by orthology)
QYS49_08860 [acrA] binds QYS49_08855 [acrB]/QYS49_38690 [acrB].
The complex of QYS49_08860 [acrA] + QYS49_08855 [acrB]/QYS49_38690 [acrB] binds QYS49_31980 [tolC]/QYS49_36410 [tolC].
lpxA activates KDO2-lipid A.

## Genes
lpxA (QYS49_26915): UDP-N-acetylglucosamine acyltransferase [K00677; EC 2.3.1.129]
QYS49_08860: efflux RND transporter periplasmic adaptor subunit [K03585]
QYS49_31980: TolC family protein [K12340]
QYS49_36410: TolC family protein [K12340]
QYS49_08855: efflux RND transporter permease subunit [K18138]
QYS49_38690: efflux RND transporter permease subunit [K18138]

Name of this pathway: Cationic antimicrobial peptide (CAMP) resistance - Marivirga salinarum
KEGG pathway msaa01503
Class: Human Diseases > Drug resistance: antimicrobial

Cationic antimicrobial peptides (CAMPs) play an important role in host defense against microbial infection and are key components of the innate immune response. These are found among all classes of life ranging from prokaryotes to humans. In addition to the natural peptides, thousands of synthetic variants have been produced. CAMPs weaken the integrity of the bacterial inner and outer membranes and subsequently kill bacterial cells. On the other hand, bacteria have developed a number of mechanisms against CAMPs. These resistance mechanisms include decreased affinity to CAMPs by substitution of anionic cell surface constituents with cationic molecules; biosynthesis and crosslinking of cell envelope components; external trapping mechanisms that bind or neutralize the CAMPs by direct secretion of proteins, or the release of CAMPs binding molecules from the host cell surface; membrane efflux pumps; and production of peptidases.
